Organism: Chinchilla lanigera
Source: Rat Genome Database Pathway Ontology annotations
Evidence codes: ISO sequence orthology

Genes annotated directly (3):
- Slc2a2 (solute carrier family 2 member 2): ISO PMID:15449578
- Slc2a1 (solute carrier family 2 member 1): ISO PMID:15449578; ISO PMID:2211693
- Slc2a4 (solute carrier family 2 member 4): ISO PMID:15449578

Further genes annotated to more specific terms (71):
Actr2 Actr3 Akt1 Akt2 Arpc1a Arpc1b Arpc2 Arpc3 Arpc4 Arpc5 Asip Baiap2 Calm1 Calm2 Calm3 Cbl Cfl1 Crk Dennd1c Dennd4a Dennd4b Dennd4c Gsk3b Gys1 Ins
Insr Iqgap1 Kif3a Kif5b Limk1 Lnpep Myo1c Myo5a Myo5b Pak1 Plekhg4 Ppp1cc Ppp1r3a Prex1 Prkci Prkcz Rab10 Rab11a Rab13 Rab14 Rab2a Rab3ip Rab4a Rab5a Rab8a
Rab8b Rac1 Rapgef1 Rhoq Sfn Snap23 Sorbs1 Ssh1 Stxbp3 Stxbp4 Tbc1d1 Tbc1d4 Tiam1 Trip10 Vamp2 Ywhab Ywhae Ywhag Ywhah Ywhaq Ywhaz

Pathway: facilitative sugar transporter mediated glucose transport pathway
The GLUT family contains 14 members in mammals which can be grouped into 3 classes based on sequence similarities. The members of group I (best characterized) and of group III transporters facilitate glucose transport.
Identifier: PW:0000560
Parent terms: is a glucose transport pathway
Child terms with annotated genes: insulin responsive facilitative sugar transporter mediated glucose transport pathway (72); altered facilitative sugar transporter mediated glucose transport pathway (2)
